A KEGG organism pathway
Organism: Caminibacter pacificus (Prokaryotes > Bacteria > Campylobacterota > Caminibacter)
Projected from a reference pathway through KEGG orthologs, so not all of it need apply to this organism.

[Reactions]
- Selenate => Adenylyl selenate. ATP + Selenate <=> Diphosphate + Adenylyl selenate (R04929, EC 2.7.7.4). Catalysed by sulfate adenylyltransferase: C6V80_06395.
- Selenohomocysteine => L-Selenomethionine. Selenohomocysteine + 5-Methyltetrahydropteroyltri-L-glutamate <=> L-Selenomethionine + Tetrahydropteroyltri-L-glutamate (R09365, EC 2.1.1.14). Catalysed by 5-methyltetrahydropteroyltriglutamate--homocysteine methyltransferase: metE (C6V80_02160).
- L-Selenomethionine => Selenomethionyl-tRNA(Met). ATP + L-Selenomethionine + tRNA(Met) <=> AMP + Diphosphate + Selenomethionyl-tRNA(Met) (R04773, EC 6.1.1.10). Catalysed by methionyl-tRNA synthetase: metG (C6V80_04160).
- Selenite => Hydrogen selenide. Hydrogen selenide + 3 NADP+ + 3 H2O <=> Selenite + 3 NADPH + 5 H+ (R03596, EC 1.8.1.9). Catalysed by thioredoxin reductase (NADPH): trxB (C6V80_01935), C6V80_06015.
- Methylselenic acid => Methaneselenol. 2 NADPH + 2 H+ + Methylselenic acid <=> 2 NADP+ + 2 H2O + Methaneselenol (R09372, EC 1.8.1.9). Catalysed by thioredoxin reductase (NADPH): trxB, C6V80_06015.

The pathway described above: Selenocompound metabolism - Caminibacter pacificus
KEGG pathway cpaf00450
Class: Metabolism > Metabolism of other amino acids
